AGORA2 Mesorhizobium loti NZP2037: Folate metabolism
Organism: Mesorhizobium loti NZP2037
24 reactions and 32 genes.
Reactions are grouped by the subsystem they have in other AGORA2 strains.

1. 4-amino-4-deoxychorismate synthase, EC 2.6.1.85
   chorismate + L-glutamine => 4-amino-4-deoxychorismate + L-glutamate  (cytoplasm)
   Genes: 935546.3.4142_21.peg or 935546.3.4428_22.peg

2. 4-aminobenzoate synthase, EC 4.1.3.38
   4-amino-4-deoxychorismate => 4-Aminobenzoate + H+ + Pyruvate  (cytoplasm)
   Genes: 935546.3.4429.peg

3. dihydropteroate synthase, EC 2.5.1.15
   2-Amino-4-hydroxy-6-hydroxymethyl-7,8-dihydropteridine + 4-Aminobenzoate => Dihydropteroate + H2O  (cytoplasm)
   Genes: A9174_RS21820

4. dihydrofolate synthase, EC 6.3.2.12
   ATP + Dihydropteroate + L-glutamate => ADP + 7,8-Dihydrofolate + H+ + phosphate  (cytoplasm)
   Genes: 935546.3.6027_11_19.peg

5. dihydrofolate reductase, EC 1.5.1.3
   7,8-Dihydrofolate + NADP+ <=> Folate + NADPH  (cytoplasm)
   Genes: A9174_RS02585 or A9174_RS26825 or A9174_RS18830 or A9174_RS03245

6. Dihydrofolate Reductase, EC 1.5.1.3
   7,8-Dihydrofolate + H+ + NADPH <=> NADP+ + 5,6,7,8-Tetrahydrofolate  (cytoplasm)
   Genes: 935546.3.1086_12.peg or 935546.3.1207_12.peg or 935546.3.2065_12.peg or 935546.3.2553_12.peg or 935546.3.2882_12.peg or 935546.3.3931_12.peg or 935546.3.5779_12.peg

7. TetrahydrofolateL-glutamate gamma-ligase (ADP-forming), EC 6.3.2.17
   ATP + L-glutamate + 5,6,7,8-Tetrahydrofolate => ADP + H+ + phosphate + Tetrahydrofolyl-[Glu](2)  (cytoplasm)
   Genes: 935546.3.6027_11_19.peg

8. Formate-Tetrahydrofolate Ligase, EC 6.3.2.17
   ATP + Formate + 5,6,7,8-Tetrahydrofolate => 10-Formyltetrahydrofolate + ADP + phosphate  (cytoplasm)
   Genes: A9174_RS11210

9. Folylpolyglutamate Synthetase (10Fthf), EC 6.3.2.17
   10-Formyltetrahydrofolate + ATP + 4 L-glutamate => 10-formyltetrahydrofolate-[Glu](5) + ADP + 3 H2O + H+ + phosphate  (cytoplasm)
   Genes: A9174_RS02060 and A9174_RS02060

10. Methenyltetrahydrofolate Cyclohydrolase, EC 3.5.4.9
   H2O + 5,10-Methenyltetrahydrofolate <=> 10-Formyltetrahydrofolate + H+  (cytoplasm)
   Genes: A9174_RS11210 or ((A9174_RS14390 or A9174_RS12965) and (A9174_RS14390 or A9174_RS12965))

11. dihydropteroate synthase, EC 2.5.1.15
   2-Amino-4-hydroxy-6-hydroxymethyl-7,8-dihydropteridine diphosphate + 4-Aminobenzoate => Dihydropteroate + Diphosphate  (cytoplasm)
   Genes: 935546.3.1956.peg

12. alkaline phosphatase (Dihydroneopterin), EC 3.1.3.1
   7,8-dihydroneopterin 3-triphosphate(4-) + 3 H2O => Dihydroneopterin + 2 H+ + 3 phosphate  (cytoplasm)
   Genes: A9174_RS32935 or A9174_RS37080 or A9174_RS32950

13. dihydroneopterin aldolase, EC 4.1.2.25
   Dihydroneopterin => 2-Amino-4-hydroxy-6-hydroxymethyl-7,8-dihydropteridine + glycolaldehyde  (cytoplasm)
   Genes: 935546.3.1955_7.peg

14. 2-amino-4-hydroxy-6-hydroxymethyldihydropteridine diphosphokinase, EC 2.7.6.3
   2-Amino-4-hydroxy-6-hydroxymethyl-7,8-dihydropteridine + ATP => 2-Amino-4-hydroxy-6-hydroxymethyl-7,8-dihydropteridine diphosphate + AMP + H+  (cytoplasm)
   Genes: 935546.3.1954.peg

15. Meso-diaminopimelate D-dehydrogenase, EC 1.4.1.16
   meso-2,6-Diaminoheptanedioate + H2O + NADP+ <=> H+ + L-2-Amino-6-oxopimelate + NADPH + Ammonium  (cytoplasm)
   Genes: 935546.3.4791.peg

16. Dihydroneopterin triphosphate pyrophosphatase, EC 3.6.1.-
   7,8-dihydroneopterin 3-triphosphate(4-) + H2O => Dihydroneopterin monophosphate + H+ + Diphosphate  (cytoplasm)

17. Dihydroneopterin monophosphate dephosphorylase, EC 3.6.1.-
   Dihydroneopterin monophosphate + H2O => Dihydroneopterin + phosphate  (cytoplasm)

18. 5-Formethyltetrahydrofolate Cyclo-Ligase, EC 6.3.3.2
   5-formyltetrahydrofolate(2-) + ATP => ADP + 5,10-Methenyltetrahydrofolate + phosphate  (cytoplasm)
   Genes: A9174_RS06205 or A9174_RS23345

19. Methylenetetrahydrofolate Dehydrogenase (NADP), EC 1.5.1.5
   5,10-Methylenetetrahydrofolate + NADP+ <=> 5,10-Methenyltetrahydrofolate + NADPH  (cytoplasm)
   Genes: (A9174_RS14390 or A9174_RS12965) and (A9174_RS14390 or A9174_RS12965)

20. methylenetetrahydrofolate reductase NADPH2, EC 1.5.1.20
   5-Methyltetrahydrofolate + NADP+ <=> 2 H+ + 5,10-Methylenetetrahydrofolate + NADPH  (cytoplasm)
   Genes: A9174_RS20170 or A9174_RS18305

21. GTP 7, 8-8, 9-Dihydrolase, EC 3.5.4.16
   GTP + H2O => Formamidopyrimidine nucleoside triphosphate  (cytoplasm)
   Genes: A9174_RS21290

22. Formamidopyrimidine Nucleoside Triphosphate 7, 8-8, 9-Dihydrolase, EC 3.5.4.16
   Formamidopyrimidine nucleoside triphosphate + H2O => 2,5-Diaminopyrimidine nucleoside triphosphate + Formate + H+  (cytoplasm)
   Genes: A9174_RS21290

23. GTP 7, 8-8, 9-Dihydrolase, EC 3.5.4.16
   2,5-Diaminopyrimidine nucleoside triphosphate => 2,5-Diamino-6-(5-triphosphoryl-3,4-trihydroxy-2-oxopentyl)- amino-4-oxopyrimidine  (cytoplasm)
   Genes: A9174_RS21290

24. 2-Amino-4-Hydroxy-6- (Erythro-1, 2, 3-Trihydroxypropyl) Dihydropteridine Triphosphate 7, 8-8, 9-Dihydrolase, EC 3.5.4.16
   7,8-dihydroneopterin 3-triphosphate(4-) + H2O => 2,5-Diamino-6-(5-triphosphoryl-3,4-trihydroxy-2-oxopentyl)- amino-4-oxopyrimidine  (cytoplasm)
   Genes: A9174_RS21290

Genes: 935546.3.4429.peg, 935546.3.4142_21.peg, 935546.3.4428_22.peg, A9174_RS32935, A9174_RS37080, A9174_RS32950, 935546.3.4791.peg, A9174_RS02585, A9174_RS26825, A9174_RS18830, A9174_RS03245, 935546.3.1086_12.peg, 935546.3.1207_12.peg, 935546.3.2065_12.peg, 935546.3.2553_12.peg, 935546.3.2882_12.peg, 935546.3.3931_12.peg, 935546.3.5779_12.peg, 935546.3.6027_11_19.peg, 935546.3.1955_7.peg, A9174_RS21820, 935546.3.1956.peg, A9174_RS02060, A9174_RS06205, A9174_RS23345, A9174_RS11210, 935546.3.1954.peg, A9174_RS20170, A9174_RS18305, A9174_RS14390, A9174_RS12965, A9174_RS21290